Organism: Solanum melongena
Source: EggplantCyc enzyme list, placed on PMN pathways by enzyme name (computationally predicted pathway/genome database)

Reactions in order:
1. chlorophyllide b + phytyl diphosphate + 2 H+ => chlorophyll b + diphosphate (EC 2.5.1.62)
   no enzyme is linked to this step in the database
   follows step 7
2. chlorophyll b + NAD(P)H => 71-hydroxychlorophyll a + NAD(P)+ (EC 1.1.1.294)
   enzyme: chlorophyll b reductase, encoded by SME2.5_21593.1_G00001.1, SME2.5_07044.1_G00002.1, SME2.5_07798.1_G00004.1, SME2.5_07798.1_G00005.1
3. 71-hydroxychlorophyll a + 2 reduced ferredoxin [iron-sulfur] cluster + 2 H+ => chlorophyll a + 2 oxidized ferredoxin [iron-sulfur] cluster + H2O (EC 1.17.7.2)
   enzyme: 71-hydroxychlorophyll a reductase, encoded by SME2.5_02724.1_G00007.1, SME2.5_07637.1_G00001.1
4. chlorophyll a + diphosphate => chlorophyllide a + phytyl diphosphate + H+ (EC 2.5.1.62)
   enzyme: chlorophyll synthetase, encoded by SME2.5_00306.1_G00011.1
5. chlorophyllide a + dioxygen + NADPH + H+ => 71-hydroxychlorophyllide a + H2O + NADP+ (EC 1.13.12.14)
   enzyme: Chlorophyllide a oxygenase, encoded by SME2.5_06232.1_G00001.1, SME2.5_11813.1_G00002.1
6. 71-hydroxychlorophyllide a + dioxygen + NADPH + H+ => 71-dihydroxychlorophyllide a + H2O + NADP+ (EC 1.13.12.14)
   enzyme: 71-hydroxychlorophyllide a monooxygenase, encoded by SME2.5_06232.1_G00001.1, SME2.5_11813.1_G00002.1
7. 71-dihydroxychlorophyllide a => chlorophyllide b + H2O (spontaneous)

Genes (9): SME2.5_21593.1_G00001.1, SME2.5_07044.1_G00002.1, SME2.5_07798.1_G00004.1, SME2.5_07798.1_G00005.1, SME2.5_02724.1_G00007.1, SME2.5_07637.1_G00001.1, SME2.5_00306.1_G00011.1, SME2.5_06232.1_G00001.1, SME2.5_11813.1_G00002.1

This is the pathway chlorophyll cycle

Identifier: PWY-5068
Synonyms: chlorophyll b biosynthesis
Pathway class: Chlorophyll a Biosynthesis
Linked pathways: chlorophyll a -> chlorophyll a degradation I; phytyl diphosphate -> phytyl diphosphate biosynthesis; chlorophyllide a -> 3,8-divinyl-chlorophyllide a biosynthesis I (aerobic, light-dependent)
Evidence in the reference record: computational
References: PMID 9770552

Summary (from the reference record of this pathway):
General Information: Chlorophyll a (Chla) and chlorophyll b (Chlb) are the light harvesting pigments that function to capture photons and transfer them to the reaction centers. Chla and Chlb share the same structure except for the side chain at C-7 which is a methyl group in Chla and a formyl group in Chlb. Whereas the biosynthesis of Chla has been widely reported (see chlorophyll a biosynthesis I and chlorophyll a biosynthesis II), that of Chlb has been more elusive. Although it has long been known that Chla appears before Chlb when chlorophyll synthesis begins, little was known of the formation of the formyl group of Chlb. The discovery of the chlorophyllide a oxidase (CAO) showed that this enzyme was sufficient for the transition of a- to b-type chlorophyll pigments [PMID 10758481, 10468639]. The subsequent reduction of Chlb, back to Chla (and its hydrolysis to chlorophyllide a) suggested the existence of a cyclic pathway for chlorophylls interconversion [PMID 8576141, 16228557].
